# Methane metabolism - Alteromonas stellipolaris R10SW13
KEGG pathway aaw00680
Organism: Alteromonas stellipolaris R10SW13 (Prokaryotes > Bacteria > other Gammaproteobacteria > Alteromonas)
Genes are placed on KEGG's reference pathway by orthology. The organism may not use every step.
Class: Metabolism > Energy metabolism

## Serine biosynthesis, glycerate-3P => serine (module M00020, complete in this genome)
1. 3-Phospho-D-glycerate => 3-Phosphonooxypyruvate. 3-Phospho-D-glycerate + NAD+ <=> 3-Phosphonooxypyruvate + NADH + H+ (R01513, EC 1.1.1.95). Catalysed by D-3-phosphoglycerate dehydrogenase / 2-oxoglutarate reductase: AVL56_15105.
2. 3-Phosphonooxypyruvate => O-Phospho-L-serine. O-Phospho-L-serine + 2-Oxoglutarate <=> 3-Phosphonooxypyruvate + L-Glutamate (R04173, EC 2.6.1.52). Catalysed by phosphoserine aminotransferase: AVL56_05645.
3. O-Phospho-L-serine => L-Serine. O-Phospho-L-serine + H2O <=> L-Serine + Orthophosphate (R00582, EC 3.1.3.3). Catalysed by phosphoserine phosphatase: AVL56_13295.

## Formaldehyde assimilation, serine pathway (module M00346, partly present)
1. Glycine => L-Serine. 5,10-Methylenetetrahydrofolate + Glycine + H2O <=> Tetrahydrofolate + L-Serine (R00945, EC 2.1.2.1). Catalysed by glycine hydroxymethyltransferase: glyA (AVL56_00515), glyA (AVL56_13265).
2. L-Serine => Hydroxypyruvate. L-Serine + Glyoxylate <=> Hydroxypyruvate + Glycine (R00588, EC 2.6.1.45). Catalysed by alanine-glyoxylate transaminase / serine-glyoxylate transaminase / serine-pyruvate transaminase: AVL56_05085.
3. Hydroxypyruvate => D-Glycerate. D-Glycerate + NAD+ <=> Hydroxypyruvate + NADH + H+ (R01388, EC 1.1.1.29). Catalysed by glycerate dehydrogenase: AVL56_19615.
4. D-Glycerate => 2-Phospho-D-glycerate. D-Glycerate + ATP <=> 2-Phospho-D-glycerate + ADP (R08572, EC 2.7.1.165). Catalysed by glycerate 2-kinase: AVL56_15750.
5. 2-Phospho-D-glycerate <=> Phosphoenolpyruvate. 2-Phospho-D-glycerate <=> Phosphoenolpyruvate + H2O (R00658, EC 4.2.1.11). Catalysed by enolase 1/2/3: eno (AVL56_04555).
6. Phosphoenolpyruvate => Oxaloacetate. Orthophosphate + Oxaloacetate <=> H2O + Phosphoenolpyruvate + CO2 (R00345, EC 4.1.1.31). Catalysed by phosphoenolpyruvate carboxylase: AVL56_16955.
7. Oxaloacetate => (S)-Malate. (S)-Malate + NAD+ <=> Oxaloacetate + NADH + H+ (R00342, EC 1.1.1.37). Catalysed by malate dehydrogenase: AVL56_16965.
8. (S)-Malate => L-Malyl-CoA. Reaction R01256. No gene is listed for this step.
9. L-Malyl-CoA => Glyoxylate. Reaction R00473. No gene is listed for this step.
10. Glyoxylate => Glycine. Reaction R00588 (AVL56_05085), as in step 2 of module M00346.

## F420 biosynthesis, archaea (module M00378, partly present)
1. 5-Amino-6-(1-D-ribitylamino)uracil => 5-Amino-5-(4-hydroxybenzyl)-6-(D-ribitylimino)-5,6-dihydrouracil. 5-Amino-6-(1-D-ribitylamino)uracil + L-Tyrosine + S-Adenosyl-L-methionine <=> 5-Amino-5-(4-hydroxybenzyl)-6-(D-ribitylimino)-5,6-dihydrouracil + Iminoglycine + L-Methionine + 5'-Deoxyadenosine (R12161, EC 2.5.1.147). Catalysed by FO synthase: AVL56_00750, AVL56_00755.
2. 5-Amino-5-(4-hydroxybenzyl)-6-(D-ribitylimino)-5,6-dihydrouracil => 7,8-Didemethyl-8-hydroxy-5-deazariboflavin. 5-Amino-5-(4-hydroxybenzyl)-6-(D-ribitylimino)-5,6-dihydrouracil + S-Adenosyl-L-methionine <=> 7,8-Didemethyl-8-hydroxy-5-deazariboflavin + Ammonia + L-Methionine + 5'-Deoxyadenosine (R12162, EC 4.3.1.32). Catalysed by FO synthase: AVL56_00750, AVL56_00755.
3. New starting compound: (2S)-2-Phospholactate => (2S)-Lactyl-2-diphospho-5'-guanosine. Reaction R09397. No gene is listed for this step.
4. (2S)-Lactyl-2-diphospho-5'-guanosine + 7,8-Didemethyl-8-hydroxy-5-deazariboflavin => Coenzyme F420-0. 7,8-Didemethyl-8-hydroxy-5-deazariboflavin + (2S)-Lactyl-2-diphospho-5'-guanosine <=> Coenzyme F420-0 + GMP (R09398, EC 2.7.8.28). Catalysed by LPPG:FO 2-phospho-L-lactate transferase: AVL56_00745.
5. Coenzyme F420-0 => Coenzyme F420-1. Coenzyme F420-0 + GTP + L-Glutamate <=> Coenzyme F420-1 + GDP + Orthophosphate (R09399, EC 6.3.2.31). Catalysed by coenzyme F420-0:L-glutamate ligase / coenzyme F420-1:gamma-L-glutamate ligase: AVL56_00735.
6. Coenzyme F420-1 => Coenzyme F420. Coenzyme F420-1 + GTP + L-Glutamate <=> Coenzyme F420 + GDP + Orthophosphate (R09400, EC 6.3.2.34). Catalysed by coenzyme F420-0:L-glutamate ligase / coenzyme F420-1:gamma-L-glutamate ligase: AVL56_00735.

## Further reactions
  Acetate <=> Acetyl phosphate. ATP + Acetate <=> ADP + Acetyl phosphate (R00315, EC 2.7.2.1). Catalysed by acetate kinase: AVL56_07990.
  Acetyl phosphate <=> Acetyl-CoA. Acetyl-CoA + Orthophosphate <=> CoA + Acetyl phosphate (R00230, EC 2.3.1.8). Catalysed by phosphate acetyltransferase: AVL56_07985.
  Acetate <=> Acetyl-CoA. ATP + Acetate + CoA <=> AMP + Diphosphate + Acetyl-CoA (R00235, EC 6.2.1.1). Catalysed by acetyl-CoA synthetase: AVL56_17090.
  (2R)-3-Sulfolactate => 3-Sulfopyruvate. (2R)-3-Sulfolactate + NAD+ <=> 3-Sulfopyruvate + NADH + H+ (R07136, EC 1.1.1.37). Catalysed by malate dehydrogenase: AVL56_16965.
  Glycerone phosphate <=> D-Fructose 1,6-bisphosphate. D-Fructose 1,6-bisphosphate <=> Glycerone phosphate + D-Glyceraldehyde 3-phosphate (R01068, EC 4.1.2.13). Catalysed by fructose-bisphosphate aldolase, class I: AVL56_04045.
  D-Fructose 1,6-bisphosphate => D-Fructose 6-phosphate. D-Fructose 1,6-bisphosphate + H2O <=> D-Fructose 6-phosphate + Orthophosphate (R00762, EC 3.1.3.11). Catalysed by fructose-1,6-bisphosphatase I: AVL56_01130.
  D-Fructose 6-phosphate => D-Fructose 1,6-bisphosphate. ATP + D-Fructose 6-phosphate <=> ADP + D-Fructose 1,6-bisphosphate (R00756, EC 2.7.1.11). Catalysed by 6-phosphofructokinase 1: AVL56_10530.
  L-Serine => 5,10-Methylenetetrahydromethanopterin. L-Serine + 5,6,7,8-Tetrahydromethanopterin <=> 5,10-Methylenetetrahydromethanopterin + Glycine + H2O (R09099, EC 2.1.2.1). Catalysed by glycine hydroxymethyltransferase: glyA.
  2-Phospho-D-glycerate <=> 3-Phospho-D-glycerate (R01518, EC 5.4.2.11). Catalysed by 2,3-bisphosphoglycerate-dependent phosphoglycerate mutase: gpmA (AVL56_01685).
  Enolpyruvoyl-2-diphospho-5'-guanosine + 7,8-Didemethyl-8-hydroxy-5-deazariboflavin => Dehydro coenzyme F420-0. Enolpyruvoyl-2-diphospho-5'-guanosine + 7,8-Didemethyl-8-hydroxy-5-deazariboflavin <=> GMP + Dehydro coenzyme F420-0 (R12648, EC 2.7.8.28). Catalysed by LPPG:FO 2-phospho-L-lactate transferase: AVL56_00745.
  Pyruvate => Phosphoenolpyruvate. ATP + Pyruvate + H2O <=> AMP + Phosphoenolpyruvate + Orthophosphate (R00199, EC 2.7.9.2). Catalysed by pyruvate, water dikinase: AVL56_06770.
  S-(Hydroxymethyl)glutathione => S-Formylglutathione. S-(Hydroxymethyl)glutathione + NAD+ <=> S-Formylglutathione + NADH + H+ (R06983, EC 1.1.1.284). Catalysed by S-(hydroxymethyl)glutathione dehydrogenase / alcohol dehydrogenase: AVL56_15540.
  S-Formylglutathione => Formate. S-Formylglutathione + H2O <=> Formate + Glutathione (R00527, EC 3.1.2.12). Catalysed by S-formylglutathione hydrolase: AVL56_16695.

## Modules complete in this genome
  Serine biosynthesis, glycerate-3P => serine (M00020)
